Cellular respiration > tricarboxylic acid cycle
Prasinoderma coloniale, MapMan bin assignment (PLAZA 5.0)

Identifier: 2.3
Parent bin: Cellular respiration
Child terms with annotated genes: Cellular respiration > tricarboxylic acid cycle > citrate synthase (1); Cellular respiration > tricarboxylic acid cycle > 2-oxoglutarate dehydrogenase complex (3); Cellular respiration > tricarboxylic acid cycle > succinyl-CoA ligase heterodimer (2); Cellular respiration > tricarboxylic acid cycle > succinate dehydrogenase complex (5); Cellular respiration > tricarboxylic acid cycle > fumarase (2); Cellular respiration > tricarboxylic acid cycle > mitochondrial NAD-dependent malic enzyme (1)

Cellular respiration > tricarboxylic acid cycle > citrate synthase (1):
PRCOL_00005650

Cellular respiration > tricarboxylic acid cycle > 2-oxoglutarate dehydrogenase complex (3):
- PRCOL_00001005
- PRCOL_00003035
- PRCOL_00006115

Cellular respiration > tricarboxylic acid cycle > succinyl-CoA ligase heterodimer (2):
- PRCOL_00006943
- PRCOL_00000620

Cellular respiration > tricarboxylic acid cycle > succinate dehydrogenase complex (5):
PRCOL_00004317 PRCOL_00003706 PRCOL_00002099 PRCOL_00005432 PRCOL_00006893

Cellular respiration > tricarboxylic acid cycle > fumarase (2):
PRCOL_00000918, PRCOL_00002149

Cellular respiration > tricarboxylic acid cycle > mitochondrial NAD-dependent malic enzyme (1):
- PRCOL_00003953
